Malonyl-CoA biosynthesis in Marinobacter psychrophilus

Class: Lipid metabolism. Proteins placed by automatic annotation (unreviewed entries).

Sub-pathway: malonyl-CoA from acetyl-CoA
Step 1 of 1: biotin carboxylase (EC 6.3.4.14). Genes: ABA45_12830 (A0A0H4I626), ABA45_16390 (A0A0H4IFX1)
  N(6)-biotinyl-L-lysyl-[protein] + hydrogencarbonate + ATP = N(6)-carboxybiotinyl-L-lysyl-[protein] + ADP + phosphate + H(+) [RHEA:13501]
Step 1 of 1: acetyl-CoA carboxytransferase (EC 2.1.3.15). Genes: accD (ABA45_10060, A0A0H4I174), accA (ABA45_06660, A0A0H4I3B4)
  N(6)-carboxybiotinyl-L-lysyl-[protein] + acetyl-CoA = N(6)-biotinyl-L-lysyl-[protein] + malonyl-CoA [RHEA:54728]
